A KEGG organism pathway
Organism: Moschus berezovskii (Chinese forest musk deer) (Eukaryotes > Animals > Mammals > Artiodactyla)
Genes are placed on KEGG's reference pathway by orthology. The organism may not use every step.

Interactions and regulation (reference wiring, genes placed by orthology):
- Key: -> activation, -| inhibition, => induced expression, =| repressed expression, --- binding, -+- dissociation, ..> indirect effect, -/- lost interaction, ... state change.
- Calcium cation -> PRKCA/PRKCB/PRKCG
- Acetylcholine -> CHRM2; CHRM4; CHRNA7; CHRM1 group (CHRM1, CHRM3, 129562455 [CHRM5], 129563413 [CHRM5]); 129562455 [CHRM5]/129563413 [CHRM5]; CHRM3; CHRM1; CHRNA7 group (CHRNA7, CHRNA4, CHRNB2, CHRNA3, CHRNB4, CHRNA6)
- CHRM2 -> GNAI3 group (GNAI3, GNAI2, GNAI1, GNAO1, GNB1, GNB2, GNB3, GNB5, GNG3, GNG4, GNG14, GNGT1)
- GNAI3 group -| CACNA1A/CACNA1B
- CHRM4 -> GNAI3 group
- CHRM1 -> GNAQ/GNA11
- GNAQ/GNA11 -> PLCB3 group (PLCB3, PLCB4, PLCB1, PLCB2)
- PLCB3 group -> D-myo-Inositol 1,4,5-trisphosphate; Diacylglycerol
- Diacylglycerol -> PRKCA/PRKCB/PRKCG
- D-myo-Inositol 1,4,5-trisphosphate -> ITPR1/ITPR2/ITPR3
- CHRM3 -> GNAQ/GNA11
- 129562455 [CHRM5]/129563413 [CHRM5] -> GNAQ/GNA11
- GNAI3 group -> KCNJ3/KCNJ6; PIK3CG/PIK3R6/PIK3R5
- GNAI3 group -| ADCY1 group (ADCY1, ADCY2, ADCY3, ADCY4, ADCY5, ADCY6, ADCY7, ADCY8, ADCY9)
- PIK3CG/PIK3R6/PIK3R5 -> HRAS/KRAS/NRAS (indirect effect)
- HRAS/KRAS/NRAS -> MAP2K1 (indirect effect)
- MAP2K1 -> MAPK1/MAPK3 (phosphorylation)
- MAPK1/MAPK3 -> FOS
- ADCY1 group -> 3',5'-Cyclic AMP
- 3',5'-Cyclic AMP -> PRKACB/PRKACA
- PRKACB/PRKACA -> Sodium cation/Calcium cation
- PRKACB/PRKACA -> ADCY1 group
- PRKACB/PRKACA -> MAPK1/MAPK3 (indirect effect)
- Sodium cation/Calcium cation -> CAMK2B group (CAMK2B, CAMK2G, CAMK2A, CAMK2D, CAMK4); FYN
- FYN -> PIK3CB group (PIK3CB, PIK3CD, PIK3R3, PIK3R1, PIK3R2)
- PIK3CB group -> AKT2/AKT1/AKT3 (phosphorylation)
- AKT2/AKT1/AKT3 -> BCL2
- CAMK2B group -> MAPK1/MAPK3 (indirect effect)
- MAPK1/MAPK3 -> CREB1 group (CREB1, ATF4, CREB3L4, CREB3L2, CREB3L1, CREB3, CREB3L3, CREB5, 129540547 [ATF4]) (indirect effect)
- CHRNA7 group -> JAK2
- JAK2 -> PIK3CB group

Genes:
- CHAT (129555999): choline O-acetyltransferase [K00623; EC 2.3.1.6]
- PIK3CB (129547146): phosphatidylinositol 4,5-bisphosphate 3-kinase catalytic subunit beta isoform isoform X1 [K00922; EC 2.7.1.153]
- PIK3CD (129551508): phosphatidylinositol 4,5-bisphosphate 3-kinase catalytic subunit delta isoform isoform X1 [K00922; EC 2.7.1.153]
- ACHE (129545666): acetylcholinesterase isoform X1 [K01049; EC 3.1.1.7]
- BCL2 (129549902): apoptosis regulator Bcl-2 isoform X1 [K02161]
- PIK3R3 (129540801): phosphatidylinositol 3-kinase regulatory subunit gamma isoform X1 [K02649]
- PIK3R1 (129553207): phosphatidylinositol 3-kinase regulatory subunit alpha [K02649]
- PIK3R2 (129559156): phosphatidylinositol 3-kinase regulatory subunit beta [K02649]
- PRKCA (129544793): protein kinase C alpha type isoform X1 [K02677; EC 2.7.11.13]
- HRAS (129548597): GTPase HRas isoform X1 [K02833]
- CHRM1 (129548449): muscarinic acetylcholine receptor M1 [K04129]
- CHRM2 (129552682): muscarinic acetylcholine receptor M2 [K04130]
- CHRM3 (129555841): muscarinic acetylcholine receptor M3 isoform X1 [K04131]
- CHRM4 (129554066): muscarinic acetylcholine receptor M4 [K04132]
- 129562455: muscarinic acetylcholine receptor M5 [K04133]
- 129563413: muscarinic acetylcholine receptor M5 [K04133]
- CACNA1A (129559399): voltage-dependent P/Q-type calcium channel subunit alpha-1A [K04344]
- PRKACB (129540637): cAMP-dependent protein kinase catalytic subunit beta isoform X1 [K04345; EC 2.7.11.11]
- PRKACA (129558401): cAMP-dependent protein kinase catalytic subunit alpha isoform X1 [K04345; EC 2.7.11.11]
- GNG14 (129558470): putative guanine nucleotide-binding protein G(I)/G(S)/G(O) subunit gamma-14 [K04347]
- MAP2K1 (129562372): dual specificity mitogen-activated protein kinase kinase 1 isoform X1 [K04368; EC 2.7.12.2]
- MAPK1 (129542485): mitogen-activated protein kinase 1 [K04371; EC 2.7.11.24]
- MAPK3 (129545501): mitogen-activated protein kinase 3 [K04371; EC 2.7.11.24]
- ATF4 (129536687): cyclic AMP-dependent transcription factor ATF-4 [K04374]
- 129540547: LOW QUALITY PROTEIN: cyclic AMP-dependent transcription factor ATF-4-like [K04374]
- FOS (129563123): protein c-Fos [K04379]
- JAK2 (129557601): tyrosine-protein kinase JAK2 [K04447; EC 2.7.10.2]
- AKT2 (129546814): RAC-beta serine/threonine-protein kinase [K04456; EC 2.7.11.1]
- AKT1 (129550706): RAC-alpha serine/threonine-protein kinase [K04456; EC 2.7.11.1]
- AKT3 (129551602): RAC-gamma serine/threonine-protein kinase isoform X1 [K04456; EC 2.7.11.1]
- CAMK2B (129552563): calcium/calmodulin-dependent protein kinase type II subunit beta isoform X1 [K04515; EC 2.7.11.17]
- CAMK2G (129555700): calcium/calmodulin-dependent protein kinase type II subunit gamma isoform X1 [K04515; EC 2.7.11.17]
- CAMK2A (129558512): calcium/calmodulin-dependent protein kinase type II subunit alpha [K04515; EC 2.7.11.17]
- CAMK2D (129562150): calcium/calmodulin-dependent protein kinase type II subunit delta isoform X1 [K04515; EC 2.7.11.17]
- GNAO1 (129547086): guanine nucleotide-binding protein G(o) subunit alpha isoform X1 [K04534]
- GNB1 (129551433): guanine nucleotide-binding protein G(I)/G(S)/G(T) subunit beta-1 [K04536]
- GNB2 (129545675): guanine nucleotide-binding protein G(I)/G(S)/G(T) subunit beta-2 [K04537]
- GNB5 (129562435): guanine nucleotide-binding protein subunit beta-5 [K04539]
- GNG3 (129548858): guanine nucleotide-binding protein G(I)/G(S)/G(O) subunit gamma-3 [K04540]
- GNG4 (129555099): guanine nucleotide-binding protein G(I)/G(S)/G(O) subunit gamma-4 [K04541]
- GNGT1 (129552025): guanine nucleotide-binding protein G(T) subunit gamma-T1 isoform X1 [K04548]
- GNAI3 (129541702): guanine nucleotide-binding protein G(i) subunit alpha-3 [K04630]
- GNAI2 (129547858): guanine nucleotide-binding protein G(i) subunit alpha-2 [K04630]
- GNAI1 (129552346): guanine nucleotide-binding protein G(i) subunit alpha-1 [K04630]
- GNAQ (129556766): guanine nucleotide-binding protein G(q) subunit alpha [K04634]
- GNA11 (129558678): guanine nucleotide-binding protein subunit alpha-11 [K04635]
- CHRNA3 (129550409): nicotinic acetylcholine receptor alpha-3 [K04805]
- CHRNA4 (129555571): nicotinic acetylcholine receptor alpha-4 [K04806]
- CHRNA6 (129549259): nicotinic acetylcholine receptor alpha-6 [K04808]
- CHRNA7 (129550392): neuronal acetylcholine receptor subunit alpha-7 [K04809]
- CHRNB2 (129541127): nicotinic acetylcholine receptor beta-2 [K04813]
- CHRNB4 (129550410): nicotinic acetylcholine receptor beta-4 [K04815]
- CACNA1B (129539723): voltage-dependent N-type calcium channel subunit alpha-1B [K04849]
- CACNA1C (129535727): voltage-dependent L-type calcium channel subunit alpha-1C [K04850]
- CACNA1D (129547932): voltage-dependent L-type calcium channel subunit alpha-1D isoform X1 [K04851]
- CACNA1F (129564275): voltage-dependent L-type calcium channel subunit alpha-1F [K04853]
- CACNA1S (129551192): voltage-dependent L-type calcium channel subunit alpha-1S [K04857]
- KCNQ1 (129548644): potassium voltage-gated channel KQT-like subfamily member 1 [K04926]
- KCNQ2 (129555564): potassium voltage-gated channel KQT-like subfamily member 2 [K04927]
- KCNQ3 (129560284): potassium voltage-gated channel KQT-like subfamily member 3 [K04928]
- KCNQ4 (129541250): potassium voltage-gated channel KQT-like subfamily member 4 [K04929]
- KCNQ5 (129561325): potassium voltage-gated channel KQT-like subfamily member 5 [K04930]
- ITPR1 (129548039): inositol 1,4,5-trisphosphate receptor type 1 [K04958]
- ITPR2 (129536224): inositol 1,4,5-trisphosphate receptor type 2 isoform X1 [K04959]
- ITPR3 (129543844): inositol 1,4,5-trisphosphate receptor type 3 isoform X1 [K04960]
- KCNJ2 (129544771): inward rectifier potassium channel 2 [K04996]
- KCNJ3 (129538680): potassium inwardly-rectifying channel subfamily J member 3 [K04997]
- KCNJ6 (129552267): G protein-activated inward rectifier potassium channel 2 [K05000]
- KCNJ12 (129544243): potassium inwardly-rectifying channel subfamily J member 12/18 [K05005]
- KCNJ14 (129546585): potassium inwardly-rectifying channel subfamily J member 14 [K05007]
- FYN (129561305): tyrosine-protein kinase Fyn isoform X1 [K05703; EC 2.7.10.2]
- PLCB3 (129548814): 1-phosphatidylinositol 4,5-bisphosphate phosphodiesterase beta-3 isoform X1 [K05858; EC 3.1.4.11]
- PLCB4 (129556526): 1-phosphatidylinositol 4,5-bisphosphate phosphodiesterase beta-4 isoform X1 [K05858; EC 3.1.4.11]
- PLCB1 (129556560): 1-phosphatidylinositol 4,5-bisphosphate phosphodiesterase beta-1 isoform X1 [K05858; EC 3.1.4.11]
- PLCB2 (129563187): 1-phosphatidylinositol 4,5-bisphosphate phosphodiesterase beta-2 isoform X1 [K05858; EC 3.1.4.11]
- CAMK4 (129559029): calcium/calmodulin-dependent protein kinase type IV isoform X1 [K05869; EC 2.7.11.17]
- CREB1 (129538457): cyclic AMP-responsive element-binding protein 1 isoform X1 [K05870]
- GNB3 (129536555): guanine nucleotide-binding protein G(I)/G(S)/G(T) subunit beta-3 [K07825]
- KRAS (129537164): GTPase KRas isoform X1 [K07827]
- NRAS (129541808): GTPase NRas [K07828]
- ADCY1 (129552085): adenylate cyclase type 1 [K08041; EC 4.6.1.1]
- ADCY2 (129553378): adenylate cyclase type 2 [K08042; EC 4.6.1.1]
- ADCY3 (129539229): adenylate cyclase type 3 [K08043; EC 4.6.1.1]
- ADCY4 (129562463): adenylate cyclase type 4 [K08044; EC 4.6.1.1]
- ADCY5 (129536585): adenylate cyclase type 5 [K08045; EC 4.6.1.1]
- ADCY6 (129535859): adenylate cyclase type 6 isoform X1 [K08046; EC 4.6.1.1]
- ADCY7 (129547117): adenylate cyclase type 7 isoform X1 [K08047; EC 4.6.1.1]
- ADCY8 (129560440): adenylate cyclase type 8 [K08048; EC 4.6.1.1]
- ADCY9 (129545325): adenylate cyclase type 9 [K08049; EC 4.6.1.1]
- CREB5 (129552502): cyclic AMP-responsive element-binding protein 5 isoform X1 [K09047]
- CREB3L4 (129540564): cyclic AMP-responsive element-binding protein 3-like protein 4 isoform X1 [K09048]
- CREB3L2 (129552685): cyclic AMP-responsive element-binding protein 3-like protein 2 isoform X1 [K09048]
- CREB3L1 (129554794): cyclic AMP-responsive element-binding protein 3-like protein 1 isoform X1 [K09048]
- CREB3 (129556793): cyclic AMP-responsive element-binding protein 3 isoform X1 [K09048]
- CREB3L3 (129559023): cyclic AMP-responsive element-binding protein 3-like protein 3 [K09048]
- SLC5A7 (129539736): solute carrier family 5 (high affinity choline transporter), member 7 [K14387]
- SLC18A3 (129556000): MFS transporter, DHA1 family, solute carrier family 18 (vesicular acetylcholine transporter), member A3 [K14636]
- PRKCB (129545462): protein kinase C beta type isoform X1 [K19662; EC 2.7.11.13]
- PRKCG (129546400): protein kinase C gamma type [K19663; EC 2.7.11.13]
- PIK3CG (129552393): phosphatidylinositol 4,5-bisphosphate 3-kinase catalytic subunit gamma isoform isoform X1 [K21289; EC 2.7.1.153]
- PIK3R6 (129543633): phosphoinositide 3-kinase regulatory subunit 6 [K21290]
- PIK3R5 (129543654): phosphoinositide 3-kinase regulatory subunit 5 isoform X1 [K21290]

Name of this pathway: Cholinergic synapse - Moschus berezovskii (Chinese forest musk deer)
KEGG pathway mbez04725
Class: Organismal Systems > Nervous system

Acetylcholine (ACh) is a neurotransmitter widely distributed in the central (and also peripheral, autonomic and enteric) nervous system (CNS). In the CNS, ACh facilitates many functions, such as learning, memory, attention and motor control. When released in the synaptic cleft, ACh binds to two distinct types of receptors: Ionotropic nicotinic acetylcholine receptors (nAChR) and metabotropic muscarinic acetylcholine receptors (mAChRs). The activation of nAChR by ACh leads to the rapid influx of Na+ and Ca2+ and subsequent cellular depolarization. Activation of mAChRs is relatively slow (milliseconds to seconds) and, depending on the subtypes present (M1-M5), they directly alter cellular homeostasis of phospholipase C, inositol trisphosphate, cAMP, and free calcium. In the cleft, ACh may also be hydrolyzed by acetylcholinesterase (AChE) into choline and acetate. The choline derived from ACh hydrolysis is recovered by a presynaptic high-affinity choline transporter (CHT).
